Pathway: Toluene degradation - Streptomyces flavofungini
KEGG pathway sfp00623
Organism: Streptomyces flavofungini (Prokaryotes > Bacteria > Actinomycetota > Streptomyces)
Genes are placed on KEGG's reference pathway by orthology. The organism may not use every step.
Class: Metabolism > Xenobiotics biodegradation and metabolism

Reactions
Benzaldehyde => Benzoate. Benzaldehyde + NAD+ + H2O <=> Benzoate + NADH + H+ (R01419, EC 1.2.1.28). Catalysed by benzaldehyde dehydrogenase (NAD): QUY26_04030.
3-Hydroxybenzaldehyde => 3-Hydroxybenzoate. 3-Hydroxybenzaldehyde + NAD+ + H2O <=> 3-Hydroxybenzoate + NADH + H+ (R07667, EC 1.2.1.28). Catalysed by benzaldehyde dehydrogenase (NAD): QUY26_04030.
4-Hydroxybenzaldehyde => 4-Hydroxybenzoate. 4-Hydroxybenzaldehyde + NAD+ + H2O <=> 4-Hydroxybenzoate + NADH + H+ (R01293, EC 1.2.1.28). Catalysed by benzaldehyde dehydrogenase (NAD): QUY26_04030.
